Pathway: Steroid biosynthesis - Carica papaya (papaya)
KEGG pathway cpap00100
Organism: Carica papaya (papaya) (Eukaryotes > Plants > Eudicots > Papaya family)
Projected from a reference pathway through KEGG orthologs, so not all of it need apply to this organism.
Class: Metabolism > Lipid metabolism

Phytosterol biosynthesis, squalene 2,3-epoxide => campesterol/sitosterol (module M00917, partly present):
1) (S)-2,3-Epoxysqualene <=> Cycloartenol (R03200, EC 5.4.99.8). Catalysed by cycloartenol synthase: 110807341, 110811331, 110811369.
2) Cycloartenol => 24-Methylidenecycloartanol. Cycloartenol + S-Adenosyl-L-methionine <=> 24-Methylidenecycloartanol + S-Adenosyl-L-homocysteine (R07481, EC 2.1.1.41). Catalysed by sterol 24-C-methyltransferase: SMT1 (110809321).
3) 24-Methylidenecycloartanol => 3beta-Hydroxy-4beta,14alpha-dimethyl-9beta,19-cyclo-5alpha-ergost-24(24(1))-en-4alpha-carboxylate. 24-Methylidenecycloartanol + 6 Ferrocytochrome b5 + 3 Oxygen + 6 H+ <=> 3beta-Hydroxy-4beta,14alpha-dimethyl-9beta,19-cyclo-5alpha-ergost-24(24(1))-en-4alpha-carboxylate + 6 Ferricytochrome b5 + 4 H2O (R12377, EC 1.14.18.10). Catalysed by plant 4,4-dimethylsterol C-4alpha-methyl-monooxygenase: 110817604, 110819441.
4) 3beta-Hydroxy-4beta,14alpha-dimethyl-9beta,19-cyclo-5alpha-ergost-24(24(1))-en-4alpha-carboxylate => Cycloeucalenone. 3beta-Hydroxy-4beta,14alpha-dimethyl-9beta,19-cyclo-5alpha-ergost-24(24(1))-en-4alpha-carboxylate + NAD+ <=> Cycloeucalenone + NADH + CO2 + H+ (R12371, EC 1.1.1.418). Catalysed by plant 3beta-hydroxysteroid-4alpha-carboxylate 3-dehydrogenase: 110812016, 110821405.
5) Cycloeucalenone => Cycloeucalenol. Reaction R12399. No gene is listed for this step.
6) Cycloeucalenol <=> Obtusifoliol (R03775, EC 5.5.1.9). Catalysed by cycloeucalenol cycloisomerase: CPI1 (110820324).
7) Obtusifoliol => 4alpha-Methyl-5alpha-ergosta-8,14,24(28)-trien-3beta-ol. Obtusifoliol + 3 [Reduced NADPH---hemoprotein reductase] + 3 Oxygen <=> 4alpha-Methyl-5alpha-ergosta-8,14,24(28)-trien-3beta-ol + Formate + 3 [Oxidized NADPH---hemoprotein reductase] + 4 H2O (R05731, EC 1.14.14.154). Catalysed by sterol 14alpha-demethylase: CYP51G1 (110809570).
8) 4alpha-Methyl-5alpha-ergosta-8,14,24(28)-trien-3beta-ol => 4alpha-Methylfecosterol. 4alpha-Methyl-5alpha-ergosta-8,14,24(28)-trien-3beta-ol + NADPH + H+ <=> 4alpha-Methylfecosterol + NADP+ (R07483, EC 1.3.1.70). Catalysed by Delta14-sterol reductase: FK (110819749).
9) 4alpha-Methylfecosterol => 24-Methylenelophenol. Reaction R07484. No gene is listed for this step.
10) 24-Methylenelophenol => 24-Ethylidenelophenol. S-Adenosyl-L-methionine + 24-Methylenelophenol <=> S-Adenosyl-L-homocysteine + 24-Ethylidenelophenol (R05776, EC 2.1.1.143). Catalysed by 24-methylenesterol C-methyltransferase: SMT3 (110818251).
11) 24-Ethylidenelophenol => 4alpha-Carboxy-stigmasta-7,24(24(1))-dien-3beta-ol. 24-Ethylidenelophenol + 6 Ferrocytochrome b5 + 3 Oxygen + 6 H+ <=> 4alpha-Carboxy-stigmasta-7,24(24(1))-dien-3beta-ol + 6 Ferricytochrome b5 + 4 H2O (R12379, EC 1.14.18.11). Catalysed by plant 4alpha-monomethylsterol monooxygenase: 110812189.
12) 4alpha-Carboxy-stigmasta-7,24(24(1))-dien-3beta-ol => Avenastenone. 4alpha-Carboxy-stigmasta-7,24(24(1))-dien-3beta-ol + NAD+ <=> Avenastenone + NADH + CO2 + H+ (R12376, EC 1.1.1.418). Catalysed by plant 3beta-hydroxysteroid-4alpha-carboxylate 3-dehydrogenase: 110812016, 110821405.
13) Avenastenone => Delta7-Avenasterol. Reaction R12401. No gene is listed for this step.
14) Delta7-Avenasterol => 5-Dehydroavenasterol. Delta7-Avenasterol + 2 Ferrocytochrome b5 + Oxygen + 2 H+ <=> 5-Dehydroavenasterol + 2 Ferricytochrome b5 + 2 H2O (R07486, EC 1.14.19.20). Catalysed by Delta7-sterol 5-desaturase: 110807494.
15) 5-Dehydroavenasterol <=> Isofucosterol (R07487, EC 1.3.1.21). Catalysed by 7-dehydrocholesterol reductase: DWF5 (110808001).
16) Isofucosterol => beta-Sitosterol. Reaction R07488. No gene is listed for this step.
17) From the product of step 9: 24-Methylenelophenol => 3beta-Hydroxyergosta-7,24(24(1))-dien-4alpha-carboxylate. 24-Methylenelophenol + 6 Ferrocytochrome b5 + 3 Oxygen + 6 H+ <=> 3beta-Hydroxyergosta-7,24(24(1))-dien-4alpha-carboxylate + 6 Ferricytochrome b5 + 4 H2O (R12378, EC 1.14.18.11). Catalysed by plant 4alpha-monomethylsterol monooxygenase: 110812189.
18) 3beta-Hydroxyergosta-7,24(24(1))-dien-4alpha-carboxylate => Episterone. 3beta-Hydroxyergosta-7,24(24(1))-dien-4alpha-carboxylate + NAD+ <=> Episterone + NADH + CO2 + H+ (R12375, EC 1.1.1.418). Catalysed by plant 3beta-hydroxysteroid-4alpha-carboxylate 3-dehydrogenase: 110812016, 110821405.
19) Episterone => Episterol. Reaction R12400. No gene is listed for this step.
20) Episterol => 5-Dehydroepisterol. Episterol + 2 Ferrocytochrome b5 + Oxygen + 2 H+ <=> 5-Dehydroepisterol + 2 Ferricytochrome b5 + 2 H2O (R07491, EC 1.14.19.20). Catalysed by Delta7-sterol 5-desaturase: 110807494.
21) 5-Dehydroepisterol <=> 24-Methylenecholesterol (R07492, EC 1.3.1.21). Catalysed by 7-dehydrocholesterol reductase: DWF5.
22) 24-Methylenecholesterol => Campesterol. Reaction R07493. No gene is listed for this step.

Cholesterol biosynthesis, FPP => cholesterol (module M00101, partly present):
1) trans,trans-Farnesyl diphosphate => Presqualene diphosphate. 2 trans,trans-Farnesyl diphosphate <=> Diphosphate + Presqualene diphosphate (R00702, EC 2.5.1.21). Catalysed by farnesyl-diphosphate farnesyltransferase: 110808186, 110808189, 110808190.
2) Presqualene diphosphate => Squalene. Presqualene diphosphate + NADPH + H+ <=> Diphosphate + Squalene + NADP+ (R02872, EC 2.5.1.21). Catalysed by farnesyl-diphosphate farnesyltransferase: 110808186, 110808189, 110808190.
3) Squalene => (S)-2,3-Epoxysqualene. Squalene + Oxygen + [Reduced NADPH---hemoprotein reductase] <=> (S)-2,3-Epoxysqualene + [Oxidized NADPH---hemoprotein reductase] + H2O (R02874, EC 1.14.14.17). Catalysed by squalene monooxygenase: XF1 (110807845), 110809071.
4) (S)-2,3-Epoxysqualene => Lanosterol. Reaction R03199. No gene is listed for this step.
5) Lanosterol => 4,4-Dimethyl-5alpha-cholesta-8,14,24-trien-3beta-ol. Lanosterol + 3 [Reduced NADPH---hemoprotein reductase] + 3 Oxygen <=> 4,4-Dimethyl-5alpha-cholesta-8,14,24-trien-3beta-ol + Formate + 3 [Oxidized NADPH---hemoprotein reductase] + 4 H2O (R05640, EC 1.14.14.154). Catalysed by sterol 14alpha-demethylase: CYP51G1.
6) 4,4-Dimethyl-5alpha-cholesta-8,14,24-trien-3beta-ol => 14-Demethyllanosterol. 14-Demethyllanosterol + NADP+ <=> 4,4-Dimethyl-5alpha-cholesta-8,14,24-trien-3beta-ol + NADPH + H+ (R05639, EC 1.3.1.70). Catalysed by Delta14-sterol reductase: FK.
7) 14-Demethyllanosterol => 4alpha-Methylzymosterol-4-carboxylate. Reaction R07509. No gene is listed for this step.
8) 4alpha-Methylzymosterol-4-carboxylate => 3-Keto-4-methylzymosterol. Reaction R07494. No gene is listed for this step.
9) 3-Keto-4-methylzymosterol => 4alpha-Methylzymosterol. Reaction R07495. No gene is listed for this step.
10) 4alpha-Methylzymosterol => 4alpha-Carboxy-5alpha-cholesta-8,24-dien-3beta-ol. Reaction R12403. No gene is listed for this step.
11) 4alpha-Carboxy-5alpha-cholesta-8,24-dien-3beta-ol => Zymosterone. Reaction R12404. No gene is listed for this step.
12) Zymosterone => Zymosterol. Reaction R12405. No gene is listed for this step.
13) Zymosterol <=> 5alpha-Cholest-8-en-3beta-ol. Reaction R07498. No gene is listed for this step.
14) 5alpha-Cholest-8-en-3beta-ol => Lathosterol. Reaction R03353. No gene is listed for this step.
15) Lathosterol => 7-Dehydrocholesterol. Lathosterol + 2 Ferrocytochrome b5 + Oxygen + 2 H+ <=> 7-Dehydrocholesterol + 2 Ferricytochrome b5 + 2 H2O (R07215, EC 1.14.19.20). Catalysed by Delta7-sterol 5-desaturase: 110807494.
16) 7-Dehydrocholesterol => Cholesterol. Cholesterol + NAD+ <=> 7-Dehydrocholesterol + NADH + H+ (R01451, EC 1.3.1.21). Catalysed by 7-dehydrocholesterol reductase: DWF5. Alternatively: Cholesterol + NADP+ <=> 7-Dehydrocholesterol + NADPH + H+ (R01456, EC 1.3.1.21). Catalysed by 7-dehydrocholesterol reductase: DWF5.

Further reactions:
* Zymosterol => Fecosterol. S-Adenosyl-L-methionine + Zymosterol <=> S-Adenosyl-L-homocysteine + Fecosterol (R04427, EC 2.1.1.41). Catalysed by sterol 24-C-methyltransferase: SMT1.
* beta-Sitosterol => Stigmasterol. beta-Sitosterol + NADPH + H+ + Oxygen <=> Stigmasterol + NADP+ + 2 H2O (R07489, EC 1.14.19.41). Catalysed by sterol 22-desaturase: 110807637.
* Episterol => 5,7,24(28)-Ergostatrienol. Episterol + 2 Ferrocytochrome b5 + Oxygen + 2 H+ <=> 5,7,24(28)-Ergostatrienol + 2 Ferricytochrome b5 + 2 H2O (R07505). Catalysed by Delta7-sterol 5-desaturase: 110807494.
* 24-epi-Campesterol => Brassicasterol. 24-epi-Campesterol + NADPH + H+ + Oxygen <=> Brassicasterol + NADP+ + 2 H2O (R11097, EC 1.14.19.41). Catalysed by sterol 22-desaturase: 110807637.
* Lanosterol => 4,4-Dimethyl-5alpha-cholesta-8,14,24-trien-3beta-ol. Lanosterol + 6 Reduced ferredoxin + 6 H+ + 3 Oxygen <=> 4,4-Dimethyl-5alpha-cholesta-8,14,24-trien-3beta-ol + Formate + 6 Oxidized ferredoxin + 4 H2O (R12323, EC 1.14.15.36). Catalysed by sterol 14alpha-demethylase: CYP51G1.
* Cholesterol ester => Cholesterol. Cholesterol ester + H2O <=> Cholesterol + Fatty acid (R01462, EC 3.1.1.13). Catalysed by lysosomal acid lipase/cholesteryl ester hydrolase: MPL1 (110807440), 110808843, 110808844, 110810496; TAG lipase / steryl ester hydrolase / phospholipase A2 / LPA acyltransferase: SDP1 (110822621).
